Organism: Erysipelothrix rhusiopathiae Fujisawa, genome GCF_000270085.1 (Erysipelotrichia); 2 of 12 orthologous groups of one pathway present.

- RibF1, FAD synthase (COG0196; EC 2.7.7.2): ERH_RS04520 (WP_013852987.1, 312 aa)
  FMN + ATP + H(+) = FAD + diphosphate
- RibL, FAD synthase (COG0615; EC 2.7.7.2): ERH_RS07375 (WP_013853333.1, 130 aa)
  FMN + ATP + H(+) = FAD + diphosphate
Not found in this genome: ribA (COG0807), gch3 (COG2429), ArfB (COG1402), RibD1 (COG0117), RibD2 (COG1985), RibB (COG0108), RibE (COG0054), RibC (COG0307), RibCA (COG1731), RifK (COG1339)

Pathway or system: Riboflavin/FAD biosynthesis.
